# Cyanoamino acid metabolism - Spathaspora passalidarum
KEGG pathway spaa00460
Organism: Spathaspora passalidarum (Eukaryotes > Fungi > Ascomycetes > Pichiomycetes)
Derived from the reference map by orthology, which does not show that the pathway is active here.
Class: Metabolism > Metabolism of other amino acids

Reactions
* L-Asparagine => L-Aspartate. L-Asparagine + H2O <=> L-Aspartate + Ammonia (R00485, EC 3.5.1.1). Catalysed by L-asparaginase: SPAPADRAFT_59088.
* 3-Cyano-L-alanine => gamma-Glutamyl-beta-cyanoalanine. 3-Cyano-L-alanine + L-Glutamate <=> gamma-Glutamyl-beta-cyanoalanine + H2O (R03970, EC 2.3.2.2). Catalysed by gamma-glutamyltranspeptidase / glutathione hydrolase: SPAPADRAFT_57841, SPAPADRAFT_58732.
* 3-Aminopropiononitrile => gamma-Glutamyl-beta-aminopropiononitrile. 3-Aminopropiononitrile + L-Glutamate <=> gamma-Glutamyl-beta-aminopropiononitrile + H2O (R03971, EC 2.3.2.2). Catalysed by gamma-glutamyltranspeptidase / glutathione hydrolase: SPAPADRAFT_57841, SPAPADRAFT_58732.
* Dhurrin => (S)-4-Hydroxymandelonitrile. Dhurrin + H2O <=> (S)-4-Hydroxymandelonitrile + beta-D-Glucose (R10035, EC 3.2.1.21). Catalysed by beta-glucosidase: BGL2 (SPAPADRAFT_141816), SPAPADRAFT_48884, BGL7 (SPAPADRAFT_55707), BGL5 (SPAPADRAFT_57697), BGL6 (SPAPADRAFT_58631).
* Glycine <=> L-Serine. 5,10-Methylenetetrahydrofolate + Glycine + H2O <=> Tetrahydrofolate + L-Serine (R00945, EC 2.1.2.1). Catalysed by glycine hydroxymethyltransferase: SPAPADRAFT_63436, SPAPADRAFT_63507.
* Prunasin => Mandelonitrile. Prunasin + H2O <=> Mandelonitrile + D-Glucose (R02558, EC 3.2.1.21). Catalysed by beta-glucosidase: BGL2, SPAPADRAFT_48884, BGL7, BGL5, BGL6.
* Amygdalin => Prunasin. Prunasin + D-Glucose <=> Amygdalin + H2O (R02985, EC 3.2.1.21). Catalysed by beta-glucosidase: BGL2, SPAPADRAFT_48884, BGL7, BGL5, BGL6.
* Lotaustralin => (2R)-2-Hydroxy-2-methylbutanenitrile. Lotaustralin + H2O <=> (2R)-2-Hydroxy-2-methylbutanenitrile + beta-D-Glucose (R10039, EC 3.2.1.21). Catalysed by beta-glucosidase: BGL2, SPAPADRAFT_48884, BGL7, BGL5, BGL6.
* Linamarin => Acetone cyanohydrin. Linamarin + H2O <=> Acetone cyanohydrin + beta-D-Glucose (R10040, EC 3.2.1.21). Catalysed by beta-glucosidase: BGL2, SPAPADRAFT_48884, BGL7, BGL5, BGL6.

Compounds on the reference map, across all species
Ammonia; Glycine; L-Aspartate; L-Serine; L-Phenylalanine; L-Tyrosine; L-Cysteine; L-Asparagine; L-Valine; Glutamate; L-Isoleucine; Formamide; Mandelonitrile; Prunasin; Hydrogen cyanide; Alanine; Linamarin; 3-Cyano-L-alanine; Acetone cyanohydrin; N-Hydroxy-L-tyrosine; (E)-2-Methylpropanal oxime; (S)-4-Hydroxymandelonitrile; (E)-4-Hydroxyphenylacetaldoxime; Dhurrin; 3-Aminopropiononitrile; gamma-Glutamyl-beta-cyanoalanine; alpha-Aminopropiononitrile; gamma-Amino-gamma-cyanobutanoate; gamma-Glutamyl-beta-aminopropiononitrile; Amygdalin; Lotaustralin; N,N-Dihydroxy-L-tyrosine; Phenylacetonitrile; (Z)-Phenylacetaldehyde oxime; (2R)-2-Hydroxy-2-methylbutanenitrile; (E)-2-Methylbutanal oxime; N-Hydroxy-L-phenylalanine; (E)-Phenylacetaldoxime; N,N-Dihydroxy-L-phenylalanine; N-Hydroxy-L-isoleucine; N,N-Dihydroxy-L-isoleucine; (Z)-2-Methylbutanal oxime; N-Hydroxy-L-valine; N,N-Dihydroxy-L-valine; (Z)-2-Methylpropanal oxime

Related pathways
* Alanine, aspartate and glutamate metabolism; Glycine, serine and threonine metabolism; Cysteine and methionine metabolism; Valine, leucine and isoleucine biosynthesis; Tyrosine metabolism; Phenylalanine metabolism; beta-Alanine metabolism; Selenocompound metabolism; D-Amino acid metabolism; Glutathione metabolism; Nitrogen metabolism
